FMN biosynthesis in Lwoffella lincolnii

Class: Cofactor biosynthesis. Proteins placed by automatic annotation (unreviewed entries).

Sub-pathway: FMN from riboflavin (ATP route)
Step 1 of 1: riboflavin kinase (EC 2.7.1.26); FAD synthase (EC 2.7.7.2). Genes: B0682_02070 (A0A1T0CJI8)
  riboflavin + ATP = FMN + ADP + H(+) [RHEA:14357]
  FMN + ATP + H(+) = FAD + diphosphate [RHEA:17237]
